Lanosterol biosynthesis in Sinosuthora webbiana

Class: Terpene metabolism. Proteins placed by automatic annotation (unreviewed entries).

Sub-pathway: lanosterol from farnesyl diphosphate
Step 1 of 3: squalene synthase (EC 2.5.1.21). Genes: Fdft1 (SINWEB_R04594, A0A7K4TNY4)
  2 (2E,6E)-farnesyl diphosphate + NADPH + H(+) = squalene + 2 diphosphate + NADP(+) [RHEA:32295]
  2 (2E,6E)-farnesyl diphosphate + NADH + H(+) = squalene + 2 diphosphate + NAD(+) [RHEA:32299]
  presqualene diphosphate + NADPH + H(+) = squalene + diphosphate + NADP(+) [RHEA:22232]
  2 (2E,6E)-farnesyl diphosphate = presqualene diphosphate + diphosphate [RHEA:22672]
  presqualene diphosphate + NADH + H(+) = squalene + diphosphate + NAD(+) [RHEA:22228]
Step 2 of 3: squalene monooxygenase (EC 1.14.14.17). Genes: Sqle (SINWEB_R09406, A0A7K4UF05)
  squalene + reduced [NADPH--hemoprotein reductase] + O2 = (S)-2,3-epoxysqualene + oxidized [NADPH--hemoprotein reductase] + H2O + H(+) [RHEA:25282]
